ZNF75A
Organism: Homo sapiens
Evidence: text mining, prediction, high-throughput screens or automatic expansion of pathway diagrams; not curated as such by hand
Identifier: Q96N20
Protein name: Zinc finger protein 75A

Text-mined or predicted regulation:
- Transcription factors without a cited paper, each regulates transcription of ZNF75A: CEBPA, E2F4, HNF4A, MITF, STAT1 [PAZAR, DoRothEA confidence D]; E2F6 [ENCODE-proximal]; SETDB1, SNAPC4 [ReMap, DoRothEA confidence D]

Intercellular roles and location: intracellular